Organism: Nannochloropsis salina CCMP1776. Proteins placed by automatic annotation (unreviewed entries).

Sub-pathway: glutathione from L-cysteine and L-glutamate
Step 1 of 2: glutamate--cysteine ligase (EC 6.3.2.2). Genes: NSK_006447 (A0A4D9D0F1)
  L-cysteine + L-glutamate + ATP = gamma-L-glutamyl-L-cysteine + ADP + phosphate + H(+) [RHEA:13285]
Step 2 of 2: glutathione synthase (EC 6.3.2.3). Genes: NSK_006891 (A0A4D9CR73), NSK_003802 (A0A4D9D070)
  gamma-L-glutamyl-L-cysteine + glycine + ATP = glutathione + ADP + phosphate + H(+) [RHEA:13557]

Pathway: glutathione biosynthesis (sulfur metabolism) in Nannochloropsis salina CCMP1776.
